MapMan bin: Vesicle trafficking > post-Golgi trafficking > vesicle tethering > Golgin-mediated tethering > golgin (GC2)
Species: Oryza sativa Kitaake
Database: MapMan bin assignment (PLAZA 5.0)
Identifier: 22.3.4.10.4
Parent bin: Vesicle trafficking > post-Golgi trafficking > vesicle tethering > Golgin-mediated tethering

Genes assigned to this bin (1):
- OsKitaake04g289100
